Organism: Natronorubrum aibiense. Proteins placed by automatic annotation (unreviewed entries).

Sub-pathway: biotin from 7,8-diaminononanoate
Step 1 of 2: dethiobiotin synthase (EC 6.3.3.3). Genes: bioD (GCU68_14210, A0A5P9P657)
  (7R,8S)-7,8-diammoniononanoate + CO2 + ATP = (4R,5S)-dethiobiotin + ADP + phosphate + 3 H(+) [RHEA:15805]
Step 2 of 2: biotin synthase (EC 2.8.1.6). Genes: bioB (GCU68_14195, A0A5P9P737)
  (4R,5S)-dethiobiotin + (sulfur carrier)-SH + 2 reduced [2Fe-2S]-[ferredoxin] + 2 S-adenosyl-L-methionine = (sulfur carrier)-H + biotin + 2 5'-deoxyadenosine + 2 L-methionine + 2 oxidized [2Fe-2S]-[ferredoxin] [RHEA:22060]

Pathway: biotin biosynthesis (cofactor biosynthesis) in Natronorubrum aibiense.
